# miR-455-3p (seed CAGUCCA)

Organism: Rattus norvegicus
Source: TargetScanHuman 8.0
Method: default predictions from seed matches in 3' UTRs; a lower score predicts stronger repression; sites lie in this species' sequence aligned to the human 3' UTR, and genes are matched by the human symbol

Members: rno-miR-455-3p GCAGUCCACGGGCAUAUACACU

Cumulative weighted context++ score -0.4 or lower (21):
Zbtb18 Fabp4 Pax6 Colec12 Nfkbid Nrep Cnot6 Rtcb Bcl2l12 RP11-122A3.2 Efnb3 LRP5L Slc25a3 Tafazzin Maf Cul3 Ndufa2 Gabarapl2 Rtn4 Hoxc4 Dynll1

Score from -0.4 to -0.2 (66):
Timm23, Rer1, Itgb1, Nfib, Dynll2, Tesk2, Nln, Tardbp, Kpna3, Phb1, Lrrc75a, Phf6, Insig2, Gtpbp1, Tmed10, Cpne4, Csrnp1, Atxn7l3, Hif1an, Hbegf, Suv39h1, Hsf1, Vsnl1, Nr2f1, Gal3st4,
Fbxo42, Pnck, Camk2n1, Ube2q2, Sgsm2, Esco1, Ints13, Acan, Calr, Fbxl15, Scyl1, Wwc2, Aph1a, Dnajb1, Fam168b, Fam184a, Mospd1, Ei24, Vamp2, Arx, Ctnnd1, Ssr1, Rtl3, Ppp2r2a, Pou3f3,
St3gal3, Lhx2, H2az1, Stk17b, Dcun1d1, Pnpla6, Dlg4, Ssr3, Mlx, Ostm1, Cdk17, H2AFX, Anp32b, Zfhx4, Zfp36l1, Brinp2

Score weaker than -0.2, or not scored (197):
Psme3, Soat1, Rims3, Kcnj13, Wwtr1, Lhx8, Cltc, Etv6, Abcf3, Rictor, Dyrk2, Elf3, Uckl1, Robo1, Prss8, Gprin3, Trim3, Kmt2a, Brpf1, Tle4, Vgll4, Fndc5, Sox6, Otud7b, Tenm4,
C12orf73, Sf3b3, Gmeb1, Rnf146, Acacb, Aak1, Osbpl8, Tcf25, Fam53c, Plekha3, Ppp1r10, Pum2, Fbxo45, Pde3b, Ypel3, Csnk1a1, Vezt, Pik3r1, Runx1t1, Ctdspl2, Scube2, Rbpj, Sar1a, Mfsd2a, Plagl2,
Galnt7, Hspbap1, Nup153, Csrnp3, Dlg3, Dgkh, Zfyve1, Mpp2, C6orf132, Tln2, Rab30, Chrdl1, Sugp1, Snx30, ZNF462, Kalrn, Foxp2, Kpna6, Adgrl2, Kcnj4, Sfpq, Grb10, Crebzf, Arpc2, Ntng1,
Spry1, Gdap1l1, Hdac2, Fosb, Iqgap1, Hagh, Cdon, Tpt1, Lcor, Vegfc, Leng8, Socs7, Vwa5b1, Prr19, Tyro3, Pak2, Tmem64, Arih1, Spata2, Flnb, Xiap, Phc2, Fmnl2, Smtn, Hoxb5,
Pcbp2, Scn2b, Stk40, Kif5a, Arhgap32, Btg2, Ubfd1, Cdc37l1, Slc35f1, Cacna2d2, Wdr26, Tor1b, Kmt2c, Id2, Chst11, Otp, Traf4, Rxrb, Myo6, Lpar2, Mettl15, Cbln2, RP11-770J1.4, Hm13, Mepce,
Plekhg3, Rab3c, Lpar3, Spred3, Rgp1, Snx2, Josd1, Smg1, Ank3, Htra3, Gtf3c2, Tenm3, Atp2b1, Ltbp4, Sertad1, Ppp6c, B3gat1, Il1rapl1, Ago1, ZNF804B, Atp8a2, Dnmt3a, Septin6, Otub2, Bmpr2,
Mga, Naa30, Stox2, Eif4e, Ptpn9, Mif4gd, Cdc42se1, Lypd3, Cd93, Sox12, Ago4, Etv1, Bace1, Grik2, Sall1, Gatad2a, Sorbs3, Wdr91, Trim46, Prelp, Map3k1, Sord, Gpd2, Pitx1, Foxk2,
Zbtb20, Smad2, Ptprr, Vcam1, Tcf7l1, Rere, ARHGAP19-SLIT1, Tob1, Bloc1s5, Slc1a3, Angel2, Pwwp2a, Zswim6, Rusc1, Nrxn1, Armc8, Slc9a5, Scrt2, Kdm5a, Jpt1, Herpud1, RP11-766F14.2
